Organism: Thermophilibacter immobilis LZLJ-2, genome GCF_015277515.1 (Actinomycetota); 10 of 11 orthologous groups of one pathway present.

- PrsA, Phosphoribosylpyrophosphate synthetase (COG0462; EC 2.7.6.1): INP52_RS01520 (WP_194371786.1, 331 aa)
- HisG, ATP phosphoribosyltransferase (COG0040; EC 2.4.2.17): INP52_RS03455 (WP_194372429.1, 556 aa)
- HisI2, Phosphoribosyl-ATP pyrophosphohydrolase (COG0140; EC 3.6.1.31): INP52_RS03500 (WP_194372446.1, 105 aa)
- HisI1, Phosphoribosyl-AMP cyclohydrolase (COG0139; EC 3.5.4.19): INP52_RS03495 (WP_194372444.1, 138 aa)
- HisA, Phosphoribosylformimino-5-aminoimidazole carboxamide ribonucleotide (ProFAR) isomerase (COG0106; EC 5.3.1.16): INP52_RS03480 (WP_194372438.1, 252 aa)
- HisF, Imidazole glycerol-phosphate, synthase subunit (COG0107; EC 4.3.2.10): INP52_RS03485 (WP_194372440.1, 255 aa)
- HisH, Imidazole glycerol-phosphate synthase, glutamine amidotransferase subunit (COG0118; EC 4.3.2.10): INP52_RS03475 (WP_194372436.1, 221 aa)
- HisB2, Imidazole glycerol-phosphate dehydratase (COG0131; EC 4.2.1.19): INP52_RS03470 (WP_194372434.1, 195 aa)
- HIS2, Histidinol phosphatase, PHP family (COG1387; EC 3.1.3.15): INP52_RS00550 (WP_228478354.1, 267 aa), INP52_RS03490 (WP_194372442.1, 282 aa)
- HisD, Histidinol dehydrogenase (COG0141; EC 1.1.1.23): INP52_RS03460 (WP_194372431.1, 468 aa)
Not found in this genome: HisB1/GmhB (COG0241)

Pathway or system: Histidine biosynthesis.
